Pathway: Glutathione metabolism - Pectobacterium polonicum
KEGG pathway ppoo00480
Organism: Pectobacterium polonicum (Prokaryotes > Bacteria > Enterobacteria > Pectobacterium)
Projected from a reference pathway through KEGG orthologs, so not all of it need apply to this organism.
Only part of this genome's gene assignments is listed here.
Class: Metabolism > Metabolism of other amino acids

Glutathione biosynthesis, glutamate => glutathione (module M00118, complete in this genome)
1. L-Glutamate => gamma-L-Glutamyl-L-cysteine. ATP + L-Glutamate + L-Cysteine <=> ADP + Orthophosphate + gamma-L-Glutamyl-L-cysteine (R00894, EC 6.3.2.2). Catalysed by glutamate---cysteine ligase: gshA (LW347_16110).
2. gamma-L-Glutamyl-L-cysteine => Glutathione. ATP + gamma-L-Glutamyl-L-cysteine + Glycine <=> ADP + Orthophosphate + Glutathione (R00497, EC 6.3.2.3). Catalysed by glutathione synthase: gshB (LW347_18815).

Further reactions
- 5-Oxoproline => L-Glutamate. ATP + 5-Oxoproline + 2 H2O <=> ADP + Orthophosphate + L-Glutamate (R00251, EC 3.5.2.9). Catalysed by 5-oxoprolinase (ATP-hydrolysing) subunit A: pxpA (LW347_06770); 5-oxoprolinase (ATP-hydrolysing) subunit B: pxpB (LW347_06760).
- NADPH + Glutathione disulfide => NADP+ + Glutathione. 2 Glutathione + NADP+ <=> Glutathione disulfide + NADPH + H+ (R00115, EC 1.8.1.7). Catalysed by glutathione reductase (NADPH): gorA (LW347_21290).
- Glutathione => Cys-Gly + L-Glutamate. Glutathione + H2O <=> Cys-Gly + L-Glutamate (R00494, EC 3.4.19.13). Catalysed by gamma-glutamyltranspeptidase / glutathione hydrolase: ggt (LW347_00400).
- Cys-Gly => Glycine + L-Cysteine. Cys-Gly + H2O <=> L-Cysteine + Glycine (R00899, EC 3.4.11.1, 3.4.11.2, 3.4.11.23). Catalysed by leucyl aminopeptidase: pepA (LW347_02290); aminopeptidase N: pepN (LW347_09335); PepB aminopeptidase: pepB (LW347_15380).
- Glutathione + L-Amino acid => (5-L-Glutamyl)-L-amino acid + Cys-Gly. Glutathione + L-Amino acid <=> Cys-Gly + (5-L-Glutamyl)-L-amino acid (R01262, EC 2.3.2.2). Catalysed by gamma-glutamyltranspeptidase / glutathione hydrolase: ggt.
- R-S-Glutathione => R-S-Cysteinylglycine + L-Glutamate. R-S-Glutathione + H2O <=> R-S-Cysteinylglycine + L-Glutamate (R03916, EC 2.3.2.2). Catalysed by gamma-glutamyltranspeptidase / glutathione hydrolase: ggt.
- R-S-Cysteinylglycine => S-Substituted L-cysteine + Glycine. R-S-Cysteinylglycine + H2O <=> S-Substituted L-cysteine + Glycine (R04951, EC 3.4.11.1, 3.4.11.2, 3.4.11.23). Catalysed by leucyl aminopeptidase: pepA; aminopeptidase N: pepN; PepB aminopeptidase: pepB.
- Glutathione <=> Cys-Gly + 5-Oxoproline (R11861, EC 4.3.2.7). Catalysed by glutathione-specific gamma-glutamylcyclotransferase: LW347_11545.
- NADP+ => NADPH. Isocitrate + NADP+ <=> 2-Oxoglutarate + CO2 + NADPH + H+ (R00267, EC 1.1.1.42). Catalysed by isocitrate dehydrogenase: icd (LW347_09795).
- NADP+ => NADPH. 6-Phospho-D-gluconate + NADP+ <=> D-Ribulose 5-phosphate + CO2 + NADPH + H+ (R01528, EC 1.1.1.44). Catalysed by 6-phosphogluconate dehydrogenase: gndA (LW347_07215).
- NADP+ => NADPH. beta-D-Glucose 6-phosphate + NADP+ <=> D-Glucono-1,5-lactone 6-phosphate + NADPH + H+ (R02736, EC 1.1.1.363, 1.1.1.49). Catalysed by glucose-6-phosphate 1-dehydrogenase: zwf (LW347_09605).
- L-Ornithine => Putrescine. L-Ornithine <=> Putrescine + CO2 (R00670, EC 4.1.1.17). Catalysed by ornithine decarboxylase: LW347_05050.
- Putrescine => Spermidine. S-Adenosylmethioninamine + Putrescine <=> 5'-Methylthioadenosine + Spermidine (R01920, EC 2.5.1.16). Catalysed by spermidine synthase: speE (LW347_15930).
- Cadaverine => Aminopropylcadaverine. S-Adenosylmethioninamine + Cadaverine <=> 5'-Methylthioadenosine + Aminopropylcadaverine (R08359, EC 2.5.1.16). Catalysed by spermidine synthase: speE.

Modules complete in this genome
- Glutathione biosynthesis, glutamate => glutathione (M00118)
